Adenosylcobalamin biosynthesis in Deferribacter desulfuricans SSM1

Class: Cofactor biosynthesis. Proteins placed by automatic annotation (unreviewed entries).

Sub-pathway: cob(II)yrinate a,c-diamide from sirohydrochlorin (anaerobic route)
Step 6 of 10: cobalt-precorrin-5B (C(1))-methyltransferase (EC 2.1.1.195). Genes: cbiD (DEFDS_2044, D3P9V3)
  Co-precorrin-5B + S-adenosyl-L-methionine = Co-precorrin-6A + S-adenosyl-L-homocysteine [RHEA:26285]

Sub-pathway: adenosylcobalamin from cob(II)yrinate a,c-diamide
Step 5 of 7: adenosylcobinamide-phosphate guanylyltransferase (EC 2.7.7.62); adenosylcobinamide kinase (EC 2.7.1.156). Genes: cobU (DEFDS_2051, D3P9W0)
  adenosylcob(III)inamide phosphate + GTP + H(+) = adenosylcob(III)inamide-GDP + diphosphate [RHEA:22712]
  adenosylcob(III)inamide + GTP = adenosylcob(III)inamide phosphate + GDP + H(+) [RHEA:15765]
  adenosylcob(III)inamide + ATP = adenosylcob(III)inamide phosphate + ADP + H(+) [RHEA:15769]
Step 7 of 7: adenosylcobinamide-GDP ribazoletransferase (EC 2.7.8.26). Genes: cobS (DEFDS_2049, D3P9V8)
  alpha-ribazole 5'-phosphate + adenosylcob(III)inamide-GDP = adenosylcob(III)alamin 5'-phosphate + GMP + H(+) [RHEA:23560]
  alpha-ribazole + adenosylcob(III)inamide-GDP = adenosylcob(III)alamin + GMP + H(+) [RHEA:16049]

Not placed at a step:
Other members. Genes: cbiH (DEFDS_2040, D3P9U9), cbiF (DEFDS_2042, D3P9V1), cbiE (DEFDS_2043, D3P9V2), cbiB (DEFDS_2046, D3P9V5), cbiP (DEFDS_2047, D3P9V6), cbiJ (DEFDS_2053, D3P9W2), cbiC (DEFDS_2054, D3P9W3), cobI (DEFDS_2055, D3P9W4)
